Translation factors in Saccharothrix espanaensis DSM 44229

Genome GCF_000328705.1 (Actinomycetota); 10 of 21 orthologous groups present.

- TufA, Translation elongation factor EF-Tu, a GTPase (COG0050): BN6_RS38415 (WP_015105265.1, 397 aa)
- Pth, Peptidyl-tRNA hydrolase (COG0193; EC 3.1.1.29): BN6_RS03505 (WP_015098153.1, 189 aa)
  an N-acyl-L-alpha-aminoacyl-tRNA + H2O = an N-acyl-L-amino acid + a tRNA + H(+)
- PrfA, Protein chain release factor RF1 (COG0216): BN6_RS35580 (WP_041315263.1, 351 aa)
- Efp, Translation elongation factor P (EF-P)/translation initiation factor 5A (eIF-5A) (COG0231): BN6_RS30445 (WP_015103678.1, 187 aa)
- Tsf, Translation elongation factor EF-Ts (COG0264): BN6_RS34180 (WP_015104430.1, 271 aa)
- InfC, Translation initiation factor IF-3 (COG0290): BN6_RS31870 (WP_015103963.1, 205 aa)
- FusA, Translation elongation factor EF-G, a GTPase (COG0480): BN6_RS14840 (WP_015100470.1, 685 aa), BN6_RS38420 (WP_015105266.1, 700 aa)
- InfB, Translation initiation factor IF-2, a GTPase (COG0532): BN6_RS33685 (WP_015104329.1, 1038 aa)
- PrfB, Protein chain release factor PrfB (COG1186): BN6_RS05065 (WP_015098466.1, 365 aa), BN6_RS39845 (WP_041315667.1, 143 aa)
- eRF1, Peptide chain release factor 1 (eRF1) (COG1503): BN6_RS19080 (WP_015101344.1, 378 aa), BN6_RS44460 (WP_158509463.1, 246 aa)
Not found in this genome: SUI1 (COG0023), InfA (COG0361), SUI2 (COG1093), GCD2 (COG1184), GCD7 (COG1601), TIF6 (COG1976), EFB1 (COG2092), SelB (COG3276), PrfC (COG4108), TEF1 (COG5256), GCD11 (COG5257)
